L-threonine biosynthesis in Ardenticatena maritima

Class: Amino-acid biosynthesis. Proteins placed by automatic annotation (unreviewed entries).

Sub-pathway: L-threonine from L-aspartate
Step 1 of 5: aspartate kinase (EC 2.7.2.4). Genes: lysC (ARMA_0807, A0A0N0RFD6)
  L-aspartate + ATP = 4-phospho-L-aspartate + ADP [RHEA:23776]
Step 3 of 5: homoserine dehydrogenase (EC 1.1.1.3). Genes: ARMA_0808 (A0A0M8K5W5)
  L-homoserine + NAD(+) = L-aspartate 4-semialdehyde + NADH + H(+) [RHEA:15757]
  L-homoserine + NADP(+) = L-aspartate 4-semialdehyde + NADPH + H(+) [RHEA:15761]
Step 3 of 5: homoserine dehydrogenase (EC 1.1.1.3). Genes: ARMA_1329 (A0A0M8K9A0)
  L-homoserine + NADP(+) = L-aspartate 4-semialdehyde + NADPH + H(+) [RHEA:15761]
Step 4 of 5: homoserine kinase (EC 2.7.1.39). Genes: thrB1 (ARMA_0671, A0A0M9UBU8)
  L-homoserine + ATP = O-phospho-L-homoserine + ADP + H(+) [RHEA:13985]
Step 5 of 5: threonine synthase (EC 4.2.3.1). Genes: thrC (ARMA_0806, A0A0M8K5V2), thrC (ARMA_2165, A0A0M8K9X9), thrC (ARMA_0251, A0A0M9UBG7)
  O-phospho-L-homoserine + H2O = L-threonine + phosphate [RHEA:10840]
